Cellular respiration > tricarboxylic acid cycle > succinyl-CoA ligase dimer > alpha subunit
Chondrus crispus, MapMan bin assignment (Mercator4 X4, Ensembl Plants 39)

Identifier: 2.3.5.1
Parent bin: Cellular respiration > tricarboxylic acid cycle > succinyl-CoA ligase dimer

Genes assigned to this bin (1):
- CHC_T00009212001 (succinyl-CoA synthetase alpha chain)
